L-arginine biosynthesis in Lysobacter enzymogenes

Class: Amino-acid biosynthesis. Proteins placed by automatic annotation (unreviewed entries).

Sub-pathway: N(2)-acetyl-L-ornithine from L-glutamate
Step 2 of 4: acetylglutamate kinase (EC 2.7.2.8). Genes: argB (GLE_1839, A0A0S2DF35)
  N-acetyl-L-glutamate + ATP = N-acetyl-L-glutamyl 5-phosphate + ADP [RHEA:14629]
Step 3 of 4: N-acetyl-gamma-glutamyl-phosphate reductase (EC 1.2.1.38). Genes: argC (GLE_1841, A0A0S2DF46)
  N-acetyl-L-glutamate 5-semialdehyde + phosphate + NADP(+) = N-acetyl-L-glutamyl 5-phosphate + NADPH + H(+) [RHEA:21588]
Step 4 of 4: acetylornithine transaminase (EC 2.6.1.11). Genes: astC (GLE_0870, A0A0S2DCH8)
  N(2)-acetyl-L-ornithine + 2-oxoglutarate = N-acetyl-L-glutamate 5-semialdehyde + L-glutamate [RHEA:18049]

Sub-pathway: carbamoyl phosphate from bicarbonate
Step 1 of 1: carbamoyl-phosphate synthase (glutamine-hydrolyzing) (EC 6.3.5.5). Genes: carA (GLE_2237, A0A0S2DGF0)
  hydrogencarbonate + L-glutamine + 2 ATP + H2O = carbamoyl phosphate + L-glutamate + 2 ADP + phosphate + 2 H(+) [RHEA:18633]
  L-glutamine + H2O = L-glutamate + NH4(+) [RHEA:15889]
Step 1 of 1: carbamoyl-phosphate synthase (glutamine-hydrolyzing) (EC 6.3.5.5); carbamoyl-phosphate synthase (ammonia) (EC 6.3.4.16). Genes: carB (GLE_2238, A0A0S2DGQ2)
  hydrogencarbonate + L-glutamine + 2 ATP + H2O = carbamoyl phosphate + L-glutamate + 2 ADP + phosphate + 2 H(+) [RHEA:18633]
  hydrogencarbonate + NH4(+) + 2 ATP = carbamoyl phosphate + 2 ADP + phosphate + 2 H(+) [RHEA:18029]

Sub-pathway: L-arginine from L-ornithine and carbamoyl phosphate
Step 3 of 3: argininosuccinate lyase (EC 4.3.2.1). Genes: argH (GLE_1843, A0A0S2DEY0)
  2-(N(omega)-L-arginino)succinate = fumarate + L-arginine [RHEA:24020]

Not placed at a step:
Member: N-acetylornithine carbamoyltransferase (EC 2.1.3.9). Genes: argF' (GLE_1836, A0A0S2DF31)
  N(2)-acetyl-L-ornithine + carbamoyl phosphate = N(2)-acetyl-L-citrulline + phosphate + H(+) [RHEA:18609]
Member. Genes: argE' (GLE_1838, A0A0S2DEX4)
  N(2)-acetyl-L-citrulline + H2O = L-citrulline + acetate [RHEA:61092]
Other members. Genes: argG (GLE_1837, A0A0S2DF33)
